diphthamide biosynthesis II (eukaryotes)

Organism: Dioscorea rotundata
Source: DrotundataCyc enzyme list, placed on PMN pathways by enzyme name (computationally predicted pathway/genome database)

Identifier: PWY-7546
Pathway class: Diphthamide Biosynthesis
Evidence in the reference record: computational

Steps:
1. S-adenosyl-L-methionine + an L-histidine-[translation elongation factor 2] => a 2-[(3S)-3-amino-3-carboxypropyl]-L-histidine-[translation elongation factor 2] + S-methyl-5'-thioadenosine + H+ (EC 2.5.1.108; RXN-11371)
   enzyme: 2-(3-amino-3-carboxypropyl)histidine synthase, encoded by DRNTG_23925, DRNTG_00360, DRNTG_27287
2. 4 S-adenosyl-L-methionine + a 2-[(3S)-3-amino-3-carboxypropyl]-L-histidine-[translation elongation factor 2] => a diphthine methyl ester-[translation elongation factor 2] + 4 S-adenosyl-L-homocysteine + 3 H+ (EC 2.1.1.314; RXN-15775)
   enzyme: diphthine synthase, encoded by DRNTG_12169
3. a diphthine methyl ester-[translation elongation factor 2] + H2O => a diphthine-[translation elongation factor 2] + methanol + H+ (EC 3.1.1.97; RXN-15776)
   enzyme: methylated diphthine methylhydrolase, encoded by DRNTG_06173
4. a diphthine-[translation elongation factor 2] + ammonium + ATP => H+ + a diphthamide-[translation elongation factor 2] + AMP + diphosphate (EC 6.3.1.14; DIPHTINE--AMMONIA-LIGASE-RXN)
   no enzyme is linked to this step in the database

Genes (5): DRNTG_23925, DRNTG_00360, DRNTG_27287, DRNTG_12169, DRNTG_06173
